Tricarboxylic acid cycle in Caldisericum exile AZM16c01

Class: Carbohydrate metabolism. Proteins placed by automatic annotation (unreviewed entries).

Sub-pathway: succinate from succinyl-CoA (ligase route)
Step 1 of 1: succinate--CoA ligase (ADP-forming) (EC 6.2.1.5); succinate--CoA ligase (GDP-forming) (EC 6.2.1.4). Genes: sucD (CSE_10190, A0A7U6GEY7), sucC (CSE_10200, A0A7U6GF06)
  succinate + ATP + CoA = succinyl-CoA + ADP + phosphate [RHEA:17661]
  GTP + succinate + CoA = succinyl-CoA + GDP + phosphate [RHEA:22120]
